Ubiquinone and other terpenoid-quinone biosynthesis in Polaribacter sp. MED152
Subsystem of Path2Models BMID000000142142, a genome-scale metabolic model of Polaribacter sp. MED152. It holds 14 reactions and 11 genes.
The model assigns no subsystems; reactions are grouped by the KEGG pathway of their KEGG reaction, so a group may be only a fragment of its pathway. Arrows are two-way because the pipeline did not curate directions.

1. 4-(2-carboxyphenyl)-4-oxobutanoyl-CoA dehydratase (cyclizing), EC 4.1.3.36
   H2O + 1,4-dihydroxy-2-naphthoyl-CoA(4-) ⇌ H(+) + 4-(2'-carboxyphenyl)-4-oxobutyryl-CoA  (intracellular)
   Genes: MED152_04005
   KEGG R07263

2. O-Succinylbenzoate:CoA ligase (AMP-forming), EC 6.2.1.26
   diphosphate(3-) + AMP + 4-(2'-carboxyphenyl)-4-oxobutyryl-CoA ⇌ CoA + 2-succinatobenzoate + ATP  (intracellular)
   Genes: MED152_03230
   KEGG R04030

3. chorismate hydroxymutase, EC 5.4.4.2, 5.4.99.6
   chorismate(2-) ⇌ isochorismate(2-)  (intracellular)
   Genes: MED152_00610
   KEGG R01717

4. 2-succinyl-5-enolpyruvyl-6-hydroxy-3-cyclohexene-1-carboxylate synthase, EC 2.2.1.9
   H(+) + 2-oxoglutarate + isochorismate(2-) ⇌ CO(2) + 2-succinyl-5-enolpyruvyl-6-hydroxy-3-cyclohexene-1-carboxylate  (intracellular)
   Genes: MED152_04020
   KEGG R08165

5. 4-Hydroxyphenylpyruvate:oxygen oxidoreductase (hydroxylating,decarboxylating), EC 1.13.11.27
   CO(2) + homogentisate ⇌ 3-(4-hydroxyphenyl)pyruvate + dioxygen  (intracellular)
   Genes: MED152_09365
   KEGG R02521

6. L-tyrosine:2-oxoglutarate aminotransferase, EC 2.6.1.1, 2.6.1.5, 2.6.1.57, 2.6.1.9
   2-oxoglutarate + L-tyrosine zwitterion ⇌ 3-(4-hydroxyphenyl)pyruvate + L-glutamate  (intracellular)
   Genes: MED152_03775 or MED152_06410 or MED152_02030
   KEGG R00734

7. all-trans-polyprenyl diphosphate:1,4-dihydroxy-2-naphthoate polyprenyltransferase, EC 2.5.1.74
   1,4-dihydroxy-2-naphthoate + all-trans-Octaprenyl diphosphate ⇌ diphosphate(3-) + CO(2) + 2-Demethylmenaquinone  (intracellular)
   Genes: MED152_03250
   KEGG R05617

8. S-adenosyl-L-methione:demethylmenaquinone methyltransferase, EC 2.1.1.163
   H(+) + S-adenosyl-L-homocysteine + Menaquinone ⇌ S-adenosyl-L-methionine + 2-Demethylmenaquinone  (intracellular)
   Genes: MED152_11139
   KEGG R04993

9. R06859, EC 2.1.1.163
   H(+) + Phylloquinone + S-adenosyl-L-homocysteine ⇌ S-adenosyl-L-methionine + demethylphylloquinone  (intracellular)
   Genes: MED152_11139
   KEGG R06859

10. R06858, EC 2.5.1.-
   1,4-dihydroxy-2-naphthoate + Phytyl diphosphate ⇌ diphosphate(3-) + CO(2) + demethylphylloquinone  (intracellular)
   Genes: MED152_03250
   KEGG R06858

11. Polyisopentenylpyrolinate:4-hydroxybenzoate nonaprenyltransferase, EC 2.5.1.-, 2.5.1.39
   H(+) + diphosphate(3-) + 4-Hydroxy-3-polyprenylbenzoate ⇌ 4-hydroxybenzoate + all-trans-Polyprenyl diphosphate  (intracellular)
   Genes: MED152_11409
   KEGG R05000

12. all-trans-octaprenyl-diphosphate:4-hydroxybenzoate 3-octaprenyltransferase, EC 2.5.1.-, 2.5.1.39
   4-hydroxybenzoate + all-trans-Octaprenyl diphosphate ⇌ diphosphate(3-) + 4-hydroxy-3-octaprenylbenzoate  (intracellular)
   Genes: MED152_11409
   KEGG R05615

13. R08774, EC 2.1.1.201
   S-adenosyl-L-homocysteine + 2-Polyprenyl-3-methyl-6-methoxy-1,4-benzoquinone ⇌ S-adenosyl-L-methionine + 2-Polyprenyl-6-methoxy-1,4-benzoquinone  (intracellular)
   Genes: MED152_11139
   KEGG R08774

14. methyltransferase, EC 2.1.1.163, 2.1.1.201
   H(+) + S-adenosyl-L-homocysteine + 2-Octaprenyl-3-methyl-6-methoxy-1,4-benzoquinone ⇌ S-adenosyl-L-methionine + 6-methoxy-2-octaprenyl-1,4-benzoquinone  (intracellular)
   Genes: MED152_11139
   KEGG R04990